MapMan bin: Coenzyme metabolism > prenylquinone biosynthesis > 4-hydroxybenzoate biosynthesis > p-coumarate:CoA ligase (4CL)
Species: Lupinus albus
Database: MapMan bin assignment (PLAZA 5.0)
Identifier: 7.8.1.1
Parent bin: Coenzyme metabolism > prenylquinone biosynthesis > 4-hydroxybenzoate biosynthesis

Genes assigned to this bin (4):
- Lalb_Chr12g0199321
- Lalb_Chr25g0278581
- Lalb_Chr07g0180391
- Lalb_Chr05g0211251
